UMP biosynthesis via salvage pathway in Lacicoccus alkaliphilus DSM 16010

Class: Pyrimidine metabolism. Proteins placed by automatic annotation (unreviewed entries).

Sub-pathway: UMP from uracil
Step 1 of 1: uracil phosphoribosyltransferase (EC 2.4.2.9). Genes: upp (SAMN02745189_02057, A0A1M7ICJ9)
  UMP + diphosphate = 5-phospho-alpha-D-ribose 1-diphosphate + uracil [RHEA:13017]

Sub-pathway: UMP from uridine
Step 1 of 1: uridine/cytidine kinase (EC 2.7.1.48). Genes: udk (SAMN02745189_00534, A0A1M7BPD7)
  cytidine + ATP = CMP + ADP + H(+) [RHEA:24674]
  uridine + ATP = UMP + ADP + H(+) [RHEA:16825]
